Folate metabolism in Enterococcus asini ATCC 700915
Subsystem of AGORA2 Enterococcus asini ATCC 700915, a genome-scale metabolic model of Enterococcus asini ATCC 700915, version 2.01. It holds 26 reactions and 24 genes.

1. Meso-diaminopimelate D-dehydrogenase (DAPMDH), EC 1.4.1.16
   meso-2,6-Diaminoheptanedioate + H2O + NADP+ ⇌ H+ + L-2-Amino-6-oxopimelate + NADPH + Ammonium  (cytosol)
   Genes: 1158606.4.1285.peg

2. dihydroneopterin aldolase (DHNPA), EC 4.1.2.25
   Dihydroneopterin → 2-Amino-4-hydroxy-6-hydroxymethyl-7,8-dihydropteridine + glycolaldehyde  (cytosol)
   Genes: 1158606.4.67_7.peg

3. dihydropteroate synthase (DHPS), EC 2.5.1.15
   2-Amino-4-hydroxy-6-hydroxymethyl-7,8-dihydropteridine + 4-Aminobenzoate → Dihydropteroate + H2O  (cytosol)
   Genes: g.30358.CDS.208

4. dihydrofolate synthase (DHFS), EC 6.3.2.12
   ATP + Dihydropteroate + L-glutamate → ADP + 7,8-Dihydrofolate + H+ + phosphate  (cytosol)
   Genes: 1158606.4.1350_11_19.peg

5. dihydrofolate reductase (DHFOR2), EC 1.5.1.3
   7,8-Dihydrofolate + NADP+ ⇌ Folate + NADPH  (cytosol)
   Genes: g.30358.CDS.119 or g.30358.CDS.1754

6. Dihydrofolate Reductase (DHFR), EC 1.5.1.3
   7,8-Dihydrofolate + H+ + NADPH ⇌ NADP+ + 5,6,7,8-Tetrahydrofolate  (cytosol)
   Genes: 1158606.4.1736_12.peg or 1158606.4.74_12.peg

7. Folylpolyglutamate Synthetase (FPGS), EC 6.3.2.17
   ATP + 4 L-glutamate + 5,6,7,8-Tetrahydrofolate → pentaglutamyl folate (THF) + ADP + 3 H2O + H+ + phosphate  (cytosol)
   Genes: 1158606.3.peg.1634

8. TetrahydrofolateL-glutamate gamma-ligase (ADP-forming) (FPGS_tm), EC 6.3.2.17
   ATP + L-glutamate + 5,6,7,8-Tetrahydrofolate → ADP + H+ + phosphate + Tetrahydrofolyl-[Glu](2)  (cytosol)
   Genes: 1158606.4.1350_11_19.peg

9. Formate-Tetrahydrofolate Ligase (FTHFL), EC 6.3.2.17
   ATP + Formate + 5,6,7,8-Tetrahydrofolate → 10-Formyltetrahydrofolate + ADP + phosphate  (cytosol)
   Genes: g.30358.CDS.2110

10. Folylpolyglutamate Synthetase (10Fthf) (FPGS7), EC 6.3.2.17
   10-Formyltetrahydrofolate + ATP + 4 L-glutamate → 10-formyltetrahydrofolate-[Glu](5) + ADP + 3 H2O + H+ + phosphate  (cytosol)
   Genes: g.30358.CDS.1357 and g.30358.CDS.1357

11. Methenyltetrahydrofolate Cyclohydrolase (MTHFC), EC 3.5.4.9
   H2O + 5,10-Methenyltetrahydrofolate ⇌ 10-Formyltetrahydrofolate + H+  (cytosol)
   Genes: g.30358.CDS.2110 or (g.30358.CDS.1925 and g.30358.CDS.1925)

12. Glutamate formiminotransferase (EC 2.1.2.5) @ Glutamate formyltransferase (GLUFORT)
   5-Formiminotetrahydrofolate + L-glutamate ⇌ N-Formimidoyl-L-glutamate + H+ + 5,6,7,8-Tetrahydrofolate  (cytosol)
   Genes: g.30358.CDS.60

13. Glycine Cleavage System (GLYCL), EC 2.1.2.10
   Glycine + NAD+ + 5,6,7,8-Tetrahydrofolate → CO2 + 5,10-Methylenetetrahydrofolate + NADH + Ammonium  (cytosol)
   Genes: g.30358.CDS.2069

14. methylenetetrahydrofolate reductase NADPH2 (METFR), EC 1.5.1.20
   5-Methyltetrahydrofolate + NADP+ ⇌ 2 H+ + 5,10-Methylenetetrahydrofolate + NADPH  (cytosol)
   Genes: g.30358.CDS.1047 or g.30358.CDS.1100

15. Methylenetetrahydrofolate Dehydrogenase (NADP) (MTHFD), EC 1.5.1.5
   5,10-Methylenetetrahydrofolate + NADP+ ⇌ 5,10-Methenyltetrahydrofolate + NADPH  (cytosol)
   Genes: g.30358.CDS.1925 and g.30358.CDS.1925

16. aminomethyltransferase (FOMETR)
   5-formyltetrahydrofolate(2-) + H+ ⇌ H2O + 5,10-Methenyltetrahydrofolate  (cytosol)
   Genes: g.30358.CDS.2069

17. 2-amino-4-hydroxy-6-hydroxymethyldihydropteridine diphosphokinase (HPPK), EC 2.7.6.3
   2-Amino-4-hydroxy-6-hydroxymethyl-7,8-dihydropteridine + ATP → 2-Amino-4-hydroxy-6-hydroxymethyl-7,8-dihydropteridine diphosphate + AMP + H+  (cytosol)
   Genes: 1158606.4.68.peg

18. dihydropteroate synthase (FOLD3), EC 2.5.1.15
   2-Amino-4-hydroxy-6-hydroxymethyl-7,8-dihydropteridine diphosphate + 4-Aminobenzoate → Dihydropteroate + Diphosphate  (cytosol)
   Genes: 1158606.4.71.peg

19. dihydroneopterin aldolase (DHNPA2), EC 4.1.2.25
   Dihydroneopterin → 6-hydroxymethyl dihydropterin + glycolaldehyde  (cytosol)
   Genes: 1158606.3.peg.500

20. 6-hydroxymethyl-dihydropterin pyrophosphokinase (HPPK2), EC 2.7.6.3
   6-hydroxymethyl dihydropterin + ATP → 6-hydroxymethyl-dihydropterin pyrophosphate + AMP + H+  (cytosol)
   Genes: 1158606.3.peg.499

21. dihydropteroate synthase (DHPS2), EC 2.5.1.15
   4-Aminobenzoate + 6-hydroxymethyl-dihydropterin pyrophosphate → Dihydropteroate + Diphosphate  (cytosol)
   Genes: 1158606.3.peg.496

22. 5-Formethyltetrahydrofolate Cyclo-Ligase (FTHFCL), EC 6.3.3.2
   5-formyltetrahydrofolate(2-) + ATP → ADP + 5,10-Methenyltetrahydrofolate + phosphate  (cytosol)
   Genes: g.30358.CDS.1108

23. GTP 7, 8-8, 9-Dihydrolase (r0120), EC 3.5.4.16
   GTP + H2O → Formamidopyrimidine nucleoside triphosphate  (cytosol)
   Genes: g.30358.CDS.748 or g.30358.CDS.1568

24. Formamidopyrimidine Nucleoside Triphosphate 7, 8-8, 9-Dihydrolase (r0775), EC 3.5.4.16
   Formamidopyrimidine nucleoside triphosphate + H2O → 2,5-Diaminopyrimidine nucleoside triphosphate + Formate + H+  (cytosol)
   Genes: g.30358.CDS.748 or g.30358.CDS.1568

25. GTP 7, 8-8, 9-Dihydrolase (r0777), EC 3.5.4.16
   2,5-Diaminopyrimidine nucleoside triphosphate → 2,5-Diamino-6-(5-triphosphoryl-3,4-trihydroxy-2-oxopentyl)- amino-4-oxopyrimidine  (cytosol)
   Genes: g.30358.CDS.748 or g.30358.CDS.1568

26. 2-Amino-4-Hydroxy-6- (Erythro-1, 2, 3-Trihydroxypropyl) Dihydropteridine Triphosphate 7, 8-8, 9-Dihydrolase (r0708), EC 3.5.4.16
   7,8-dihydroneopterin 3-triphosphate(4-) + H2O → 2,5-Diamino-6-(5-triphosphoryl-3,4-trihydroxy-2-oxopentyl)- amino-4-oxopyrimidine  (cytosol)
   Genes: g.30358.CDS.748 or g.30358.CDS.1568